# Vesicle trafficking > post-Golgi trafficking > vesicle tethering > Golgin-mediated tethering > golgin (CASP)

Organism: Daucus carota
Source: MapMan bin assignment (PLAZA 5.0)

Genes assigned to this bin (1):
- DCAR_004539

Identifier: 22.3.4.10.2
Parent bin: Vesicle trafficking > post-Golgi trafficking > vesicle tethering > Golgin-mediated tethering
